One subsystem of AGORA2 Clostridium stercorarium subsp stercorarium DSM 8532, a genome-scale metabolic model of Clostridium stercorarium subsp stercorarium DSM 8532, version 2.01: 6 reactions and 9 genes.

1. glutamate racemase, EC 5.1.1.3
   D-Glutamate ⇌ L-glutamate  (cytosol)
   Genes: CLST_RS11820

2. Glutamine Synthetase, EC 6.3.1.2
   ATP + L-glutamate + Ammonium → ADP + L-glutamine + H+ + phosphate  (cytosol)
   Genes: (CLST_RS10705 or CLST_RS08950 or CLST_RS08385) or CLST_RS08360

3. glutaminase, EC 1.4.1.13, 1.4.7.1, 3.5.1.2, 3.5.1.38, 4.3.3.6, 6.3.4.2, 6.3.5.2, 6.3.5.4, 6.3.5.5
   L-glutamine + H2O → L-glutamate + Ammonium  (cytosol)
   Genes: CLST_RS07225

4. glutamate dehydrogenase (NAD), EC 1.4.1.4
   L-glutamate + H2O + NAD+ → 2-Oxoglutarate + H+ + NADH + Ammonium  (cytosol)
   Genes: CLST_RS04675

5. glutamate dehydrogenase (NADP), EC 1.4.1.4
   L-glutamate + H2O + NADP+ ⇌ 2-Oxoglutarate + H+ + NADPH + Ammonium  (cytosol)
   Genes: CLST_RS04675

6. L-Glutamate:NADP+ oxidoreductase (transaminating), EC 1.4.1.13
   2 L-glutamate + NADP+ ⇌ 2-Oxoglutarate + L-glutamine + H+ + NADPH  (cytosol)
   Genes: CLST_RS02470 and CLST_RS08370

Subsystem: Glutamate metabolism